Organism: Setaria viridis
Source: MapMan bin assignment (PLAZA 5.0)

Genes assigned to this bin (2):
- LOC117848280 (cysteine synthase)
- LOC117857935 (cysteine synthase)

MapMan bin: Amino acid metabolism > biosynthesis > serine family > cysteine > O-acetylserine sulfydrylase (OASS)
Identifier: 4.1.4.2.2
Parent bin: Amino acid metabolism > biosynthesis > serine family > cysteine
